Organism: Homo sapiens

Components:
ATP1B1 (Sodium/potassium-transporting ATPase subunit beta-1, UniProt P05026)
MAIP1 (m-AAA protease-interacting protein 1, mitochondrial, UniProt Q8WWC4)

hu.MAP: huMAP3_08156.1
Evidence: machine learning method evidence used in automatic assertion (ECO:0008004)

Complex: Predicted complex ATP1B1-MAIP1
Complex Portal accession: CPX-18065